A KEGG organism pathway
Organism: Aeromonas bestiarum (Prokaryotes > Bacteria > other Gammaproteobacteria > Aeromonas)
Projected from a reference pathway through KEGG orthologs, so not all of it need apply to this organism.

Genes
IU367_09985: D-alanine--D-alanine ligase [K01921; EC 6.3.2.4]
alr (IU367_12770): alanine racemase [K01775; EC 5.1.1.1]
alr (IU367_16615): alanine racemase [K01775; EC 5.1.1.1]
murF (IU367_19630): UDP-N-acetylmuramoyl-tripeptide--D-alanyl-D-alanine ligase [K01929; EC 6.3.2.10]
mraY (IU367_19625): phospho-N-acetylmuramoyl-pentapeptide-transferase [K01000; EC 2.7.8.13]
murG (IU367_19610): undecaprenyldiphospho-muramoylpentapeptide beta-N-acetylglucosaminyltransferase [K02563; EC 2.4.1.227]

This pathway is Vancomycin resistance - Aeromonas bestiarum.
KEGG pathway abes01502
Class: Human Diseases > Drug resistance: antimicrobial
